Coenzyme A biosynthesis in Belnapia rosea

Class: Cofactor biosynthesis. Proteins placed by automatic annotation (unreviewed entries).

Sub-pathway: CoA from (R)-pantothenate
Step 1 of 5: pantothenate kinase (EC 2.7.1.33). Genes: coaA (SAMN04487779_100612, A0A1G6TAQ9), coaA (SAMN04487779_10226, A0A1G7AXT2)
  (R)-pantothenate + ATP = (R)-4'-phosphopantothenate + ADP + H(+) [RHEA:16373]
Step 3 of 5: phosphopantothenoylcysteine decarboxylase (EC 4.1.1.36); phosphopantothenate--cysteine ligase (CTP) (EC 6.3.2.5). Genes: coaBC (SAMN04487779_100377, A0A1G6QK39)
  N-[(R)-4-phosphopantothenoyl]-L-cysteine + H(+) = (R)-4'-phosphopantetheine + CO2 [RHEA:16793]
  (R)-4'-phosphopantothenate + L-cysteine + CTP = N-[(R)-4-phosphopantothenoyl]-L-cysteine + CMP + diphosphate + H(+) [RHEA:19397]
Step 4 of 5: pantetheine-phosphate adenylyltransferase (EC 2.7.7.3). Genes: coaD (SAMN04487779_1001682, A0A1G6KXD5)
  (R)-4'-phosphopantetheine + ATP + H(+) = 3'-dephospho-CoA + diphosphate [RHEA:19801]
Step 5 of 5: dephospho-CoA kinase (EC 2.7.1.24). Genes: coaE (SAMN04487779_1010103, A0A1G6W839)
  3'-dephospho-CoA + ATP = ADP + CoA + H(+) [RHEA:18245]
